L-lysine biosynthesis via DAP pathway in Cenarchaeum symbiosum A

Class: Amino-acid biosynthesis. Proteins placed by automatic annotation (unreviewed entries).

Sub-pathway: (S)-tetrahydrodipicolinate from L-aspartate
Step 1 of 4: aspartate kinase (EC 2.7.2.4). Genes: CENSYa_1423 (A0RXH8)
  L-aspartate + ATP = 4-phospho-L-aspartate + ADP [RHEA:23776]

Not placed at a step:
Other members. Genes: CENSYa_1993 (A0RZ30)
